A KEGG organism pathway
Organism: Ailuropoda melanoleuca (giant panda) (Eukaryotes > Animals > Mammals > Carnivora)
Projected from a reference pathway through KEGG orthologs, so not all of it need apply to this organism.

[Interactions and regulation (reference wiring, genes placed by orthology)]
BRAF activates MAP2K1/MAP2K2 by phosphorylation.
MAP2K1/MAP2K2 activates MAPK1/MAPK3 by phosphorylation.
MAPK1/MAPK3 induces expression of CCND1 and CDK4.
FGF1 group (FGF1, FGF2, FGF18, FGF16, FGF20, FGF13, FGF12, FGF5, FGF19, FGF6, FGF14, FGF23, FGF9, FGF17, FGF11, FGF10, FGF21, FGF7, FGF22, FGF8, PDGFA, PDGFB, PDGFD, PDGFC, IGF1, HGF, 100467733 [EGF], 100470803 [FGF]) activates FGFR1 group (FGFR1, PDGFRA, IGF1R, PDGFRB, MET).
FGFR1 group activates HRAS/KRAS/NRAS.
HRAS/KRAS/NRAS activates BRAF/RAF1/ARAF and PIK3CB group (PIK3CB, PIK3CG, PIK3CA, PIK3CD, PIK3R3, PIK3R2, PIK3R5, PIK3R1).
PIK3CB group activates AKT1/AKT2/AKT3 via Phosphatidylinositol-3,4,5-trisphosphate.
AKT1/AKT2/AKT3 inhibits BAD.
BRAF/RAF1/ARAF activates MAP2K1/MAP2K2 by phosphorylation.
PTEN has lost its interaction with Phosphatidylinositol-3,4,5-trisphosphate.
100472171 [CDKN2A] has lost its interaction with MDM2.
MDM2 inhibits TP53.
TP53 induces expression of CDKN1A.
CDKN1A inhibits the complex of CDK4/CDK6 + CCND1.
The complex of CDK4/CDK6 + CCND1 phosphorylates RB1.
NRAS activates BRAF/RAF1/ARAF and PIK3CB group.
100472171 [CDKN2A] has lost its interaction with the complex of CDK4/CDK6 + CCND1.
TP53 has lost its interaction with CDKN1A, GADD45G/GADD45A/GADD45B, BAX, BAK1, DDB2 and POLK.
E2F1/E2F2/E2F3 dissociates from RB1.

[Genes]
PIK3CB (100463775): phosphatidylinositol-4,5-bisphosphate 3-kinase, catalytic subunit beta [K00922; EC 2.7.1.153]
PIK3CG (100470322): phosphatidylinositol-4 [K00922; EC 2.7.1.153]
PIK3CA (100479294): phosphatidylinositol-4 [K00922; EC 2.7.1.153]
PIK3CD (100479580): phosphatidylinositol-4 [K00922; EC 2.7.1.153]
PTEN (100469483): phosphatidylinositol-3 [K01110; EC 3.1.3.16, 3.1.3.48, 3.1.3.67]
CDK4 (100481236): cell division protein kinase 4-like [K02089; EC 2.7.11.22]
CDK6 (100476389): cyclin-dependent kinase 6 [K02091; EC 2.7.11.22]
BAD (100473937): bcl2 antagonist of cell death-like [K02158]
BAX (100471095): apoptosis regulator BAX-like [K02159]
PIK3R3 (100467916): phosphatidylinositol 3-kinase regulatory subunit gamma-like [K02649]
PIK3R2 (100475291): phosphatidylinositol 3-kinase regulatory subunit beta-like [K02649]
PIK3R5 (100477067): phosphoinositide 3-kinase regulatory subunit 5-like [K02649]
PIK3R1 (100483828): phosphatidylinositol 3-kinase regulatory subunit alpha-like [K02649]
HRAS (100473836): GTPase HRas-like [K02833]
POLK (100464732): polymerase (DNA directed) kappa [K03511; EC 2.7.7.7]
100467733: epidermal growth factor [K04357]
FGF1 (100463878): heparin-binding growth factor 1-like [K04358, K18496]
FGF18 (100464088): fibroblast growth factor 18-like [K04358]
FGF16 (100466947): fibroblast growth factor 16-like [K04358]
FGF20 (100467527): fibroblast growth factor 20-like [K04358]
FGF13 (100467919): fibroblast growth factor 13-like [K04358]
FGF12 (100468527): fibroblast growth factor 12-like [K04358]
FGF5 (100468641): fibroblast growth factor 5-like [K04358]
FGF19 (100470300): fibroblast growth factor 19-like [K04358, K22603]
100470803: fibroblast growth factor 3-like [K04358]
FGF6 (100471023): fibroblast growth factor 6-like [K04358]
FGF14 (100471167): fibroblast growth factor 14-like [K04358]
FGF23 (100472512): fibroblast growth factor 23-like [K04358, K22428]
FGF9 (100473739): glia-activating factor-like [K04358]
FGF17 (100474108): fibroblast growth factor 17-like [K04358]
FGF11 (100475581): fibroblast growth factor 11-like [K04358]
FGF10 (100475745): fibroblast growth factor 10-like [K04358]
FGF21 (100478145): fibroblast growth factor 21-like [K04358, K22429]
FGF7 (100479573): keratinocyte growth factor-like [K04358]
FGF2 (100479986): putative heparin-binding growth factor 1-like [K04358, K18497]
FGF22 (100481939): fibroblast growth factor 22-like [K04358]
FGF8 (100482817): fibroblast growth factor 8-like [K04358]
PDGFA (100473486): platelet-derived growth factor subunit A-like [K04359]
PDGFB (100475543): platelet-derived growth factor subunit B-like [K04359, K17386]
FGFR1 (100472630): fibroblast growth factor receptor 1 [K04362; EC 2.7.10.1]
PDGFRA (100464991): platelet-derived growth factor receptor, alpha polypeptide [K04363; EC 2.7.10.1]
BRAF (100469346): v-raf murine sarcoma viral oncogene homolog B1 [K04365; EC 2.7.11.1]
RAF1 (100482255): v-raf-1 murine leukemia viral oncogene homolog 1 [K04366; EC 2.7.11.1]
MAP2K1 (100478039): mitogen-activated protein kinase kinase 1 [K04368; EC 2.7.12.2]
MAP2K2 (100465700): dual specificity mitogen-activated protein kinase kinase 2-like [K04369; EC 2.7.12.2]
MAPK1 (100470035): mitogen-activated protein kinase 1-like [K04371; EC 2.7.11.24]
MAPK3 (100472388): mitogen-activated protein kinase 3-like [K04371; EC 2.7.11.24]
GADD45G (100470600): growth arrest and DNA damage-inducible protein GADD45 gamma-like [K04402]
GADD45A (100477654): growth arrest and DNA damage-inducible protein GADD45 alpha-like [K04402]
GADD45B (100482871): growth arrest and DNA damage-inducible protein GADD45 beta-like [K04402]
TP53 (100468516): cellular tumor antigen p53-like [K04451]
AKT1 (100465793): RAC-alpha serine/threonine-protein kinase-like [K04456; EC 2.7.11.1]
AKT2 (100468763): v-akt murine thymoma viral oncogene homolog 2 [K04456; EC 2.7.11.1]
AKT3 (100480414): v-akt murine thymoma viral oncogene homolog 3 (protein kinase B, gamma) [K04456; EC 2.7.11.1]
CCND1 (100469787): g1/S-specific cyclin-D1-like [K04503]
IGF1R (100471374): insulin-like growth factor 1 receptor [K05087; EC 2.7.10.1]
PDGFRB (100472005): beta-type platelet-derived growth factor receptor-like [K05089; EC 2.7.10.1]
MET (100480742): hepatocyte growth factor receptor-like [K05099; EC 2.7.10.1]
PDGFD (100479872): platelet-derived growth factor D-like [K05450]
PDGFC (100481171): platelet derived growth factor C [K05450]
IGF1 (100473254): insulin-like growth factor 1 (somatomedin C) [K05459]
HGF (100463560): hepatocyte growth factor-like [K05460]
CDH1 (100475573): cadherin-1-like [K05689]
105240970: LOW QUALITY PROTEIN: cadherin-1 [K05689]
RB1 (100477714): retinoblastoma 1 [K06618]
E2F3 (100484544): transcription factor E2F3-like [K06620]
100472171: uncharacterized LOC100472171 [K06621]
CDKN1A (100484923): cyclin-dependent kinase inhibitor 1-like [K06625]
MDM2 (100479481): e3 ubiquitin-protein ligase Mdm2-like [K06643; EC 2.3.2.27]
KRAS (100483919): GTPase KRas-like [K07827]
NRAS (100464196): GTPase NRas-like [K07828]
ARAF (100475955): serine/threonine-protein kinase A-Raf-like [K08845; EC 2.7.11.1]
E2F2 (100475779): transcription factor E2F2-like [K09389]
MITF (100471143): microphthalmia-associated transcription factor isoform X3 [K09455]
DDB2 (100479738): DNA damage-binding protein 2-like [K10140]
BAK1 (100472241): bcl-2 homologous antagonist/killer-like [K14021]
E2F1 (117795744): transcription factor E2F1 [K17454]

The pathway described above: Melanoma - Ailuropoda melanoleuca (giant panda)
KEGG pathway aml05218
Class: Human Diseases > Cancer: specific types

Melanoma is a form of skin cancer that has a poor prognosis and which is on the rise in Western populations. Melanoma arises from the malignant transformation of pigment-producing cells, melanocytes. The only known environmental risk factor is exposure to ultraviolet (UV) light and in people with fair skin the risk is greatly increased. Melanoma pathogenesis is also driven by genetic factors. Oncogenic NRAS mutations activate both effector pathways Raf-MEK-ERK and PI3K-Akt. The Raf-MEK-ERK pathway may also be activated via mutations in the BRAF gene. The PI3K-Akt pathway may be activated through loss or mutation of the inhibitory tumor suppressor gene PTEN. These mutations arise early during melanoma pathogenesis and are preserved throughout tumor progression. Melanoma development has been shown to be strongly associated with inactivation of the p16INK4a/cyclin dependent kinases 4 and 6/retinoblastoma protein (p16INK4a/CDK4,6/pRb) and p14ARF/human double minute 2/p53 (p14ARF/HMD2/p53) tumor suppressor pathways. MITF and TP53 are implicated in further melanoma progression.
